Carbohydrate metabolism > nucleotide sugar biosynthesis > UDP-D-galacturonic acid biosynthesis > salvage biosynthesis
Brassica rapa, MapMan bin assignment (PLAZA 5.0)

Identifier: 3.13.4.2
Parent bin: Carbohydrate metabolism > nucleotide sugar biosynthesis > UDP-D-galacturonic acid biosynthesis
Child terms with annotated genes: Carbohydrate metabolism > nucleotide sugar biosynthesis > UDP-D-galacturonic acid biosynthesis > salvage biosynthesis > galacturonokinase (1)

Carbohydrate metabolism > nucleotide sugar biosynthesis > UDP-D-galacturonic acid biosynthesis > salvage biosynthesis > galacturonokinase (1):
- BraA05t22640Z
